# Quorum sensing - Haloplanus rubicundus CBA1112
KEGG pathway haq02024
Organism: Haloplanus rubicundus CBA1112 (Prokaryotes > Archaea > Methanobacteriota > Haloplanus)
Genes are placed on KEGG's reference pathway by orthology. The organism may not use every step.
Class: Cellular Processes > Cellular community - prokaryotes

Quorum sensing (QS) is a regulatory system that allows bacteria to share information about cell density and adjust gene expression accordingly. All QS bacteria produce and release chemical signal molecules called autoinducers (AIs) that increase in concentration as a function of cell density. The most commonly studied AIs belong to one of the following three categories: acylated homoserine lactones, also referred to as AI-1, used by Gram-negative bacteria; peptide signals, used by Gram-positive bacteria; and AI-2, used by both Gram-negative and Gram-positive bacteria. QS can be divided into at least 4 steps: production of AIs by the bacterial cell; release of AIs, either actively or passively, into the surrounding environment; recognition of AIs by specific receptors; and leading to changes in gene regulation once they exceed a threshold concentration. The processes controlled by QS include virulence, competence, conjugation, antibiotic production, motility, sporulation, and biofilm formation.

Genes:
* trpE (DU484_15105): anthranilate synthase component I [K01657; EC 4.1.3.27]
* pabB (DU484_16905): aminodeoxychorismate synthase, component I [K01657; EC 4.1.3.27]
* DU484_15100: aminodeoxychorismate/anthranilate synthase component II [K01658; EC 4.1.3.27]
* DU484_16910: aminodeoxychorismate/anthranilate synthase component II [K01658; EC 4.1.3.27]
* DU484_02530: amino acid ABC transporter substrate-binding protein [K01999]
* DU484_02540: branched-chain amino acid ABC transporter permease [K01997]
* DU484_09620: branched-chain amino acid ABC transporter permease [K01997]
* DU484_13275: branched-chain amino acid ABC transporter permease [K01997]
* DU484_02535: branched-chain amino acid ABC transporter permease [K01998]
* DU484_09625: branched-chain amino acid ABC transporter permease [K01998]
* DU484_13270: branched-chain amino acid ABC transporter permease [K01998]
* DU484_02545: ABC transporter ATP-binding protein [K01995]
* DU484_09630: ABC transporter ATP-binding protein [K01995]
* DU484_13265: ABC transporter ATP-binding protein [K01995]
* DU484_02550: ABC transporter ATP-binding protein [K01996]
* DU484_09635: ABC transporter ATP-binding protein [K01996]
* DU484_13260: ABC transporter ATP-binding protein [K01996]
* DU484_01940: N-acyl homoserine lactonase family protein [K13075; EC 3.1.1.81]
* DU484_14995: N-acyl homoserine lactonase family protein [K13075; EC 3.1.1.81]
* DU484_03255: hypothetical protein [K20274]
* DU484_02285: ABC transporter substrate-binding protein [K02035]
* DU484_04615: ABC transporter substrate-binding protein [K02035]
* DU484_06730: ABC transporter substrate-binding protein [K02035]
* DU484_11575: ABC transporter substrate-binding protein [K02035]
* DU484_17945: ABC transporter substrate-binding protein [K02035]
* DU484_02290: ABC transporter permease [K02033]
* DU484_04620: ABC transporter permease [K02033]
* DU484_05880: ABC transporter permease [K02033]
* DU484_06735: ABC transporter permease [K02033]
* DU484_11570: ABC transporter permease [K02033]
* DU484_17940: ABC transporter permease [K02033]
* DU484_02295: ABC transporter permease [K02034]
* DU484_04625: ABC transporter permease [K02034]
* DU484_05865: ABC transporter permease [K02034]
* DU484_06740: ABC transporter permease subunit [K02034]
* DU484_11565: ABC transporter permease [K02034]
* DU484_17935: ABC transporter permease [K02034]
* DU484_02300: ABC transporter ATP-binding protein [K02031]
* DU484_02315: ABC transporter ATP-binding protein [K02031]
* DU484_04630: ABC transporter ATP-binding protein [K02031]
* DU484_05870: ABC transporter ATP-binding protein [K02031]
* DU484_06745: ABC transporter ATP-binding protein [K02031]
* DU484_07750: dipeptide ABC transporter ATP-binding protein [K02031]
* DU484_11560: ABC transporter ATP-binding protein [K02031]
* DU484_17930: ABC transporter ATP-binding protein [K02031]
* DU484_04635: ABC transporter ATP-binding protein [K02032]
* secY (DU484_14975): preprotein translocase subunit SecY [K03076]
* DU484_01005: signal recognition particle-docking protein FtsY [K03110]
* DU484_01325: signal recognition particle protein [K03106; EC 3.6.5.4]
